Acarbose and validamycin biosynthesis - Brevundimonas sp. AJA228-03
KEGG pathway brea00525
Organism: Brevundimonas sp. AJA228-03 (Prokaryotes > Bacteria > Alphaproteobacteria > Brevundimonas)
Derived from the reference map by orthology, which does not show that the pathway is active here.
Class: Metabolism > Biosynthesis of other secondary metabolites

Reactions
  D-Glucose 1-phosphate => dTDP-glucose. dTTP + D-Glucose 1-phosphate <=> Diphosphate + dTDP-glucose (R02328, EC 2.7.7.24). Catalysed by glucose-1-phosphate thymidylyltransferase: rfbA (HZ989_03925).
  dTDP-glucose => dTDP-4-oxo-6-deoxy-D-glucose. dTDP-glucose <=> dTDP-4-oxo-6-deoxy-D-glucose + H2O (R06513, EC 4.2.1.46). Catalysed by dTDP-glucose 4,6-dehydratase: rfbB (HZ989_03935).
